NAD(+) biosynthesis in Chryseolinea serpens

Class: Cofactor biosynthesis. Proteins placed by automatic annotation (unreviewed entries).

Sub-pathway: quinolinate from L-kynurenine
Step 1 of 3: kynurenine 3-monooxygenase (EC 1.14.13.9). Genes: kmo (SAMN04488109_5630, A0A1M5WEU2)
  L-kynurenine + NADPH + O2 + H(+) = 3-hydroxy-L-kynurenine + NADP(+) + H2O [RHEA:20545]
Step 2 of 3: kynureninase (EC 3.7.1.3). Genes: kynU (SAMN04488109_5631, A0A1M5WEP4)
  L-kynurenine + H2O = anthranilate + L-alanine + H(+) [RHEA:16813]
  3-hydroxy-L-kynurenine + H2O = 3-hydroxyanthranilate + L-alanine + H(+) [RHEA:25143]
Step 3 of 3: 3-hydroxyanthranilate 3,4-dioxygenase (EC 1.13.11.6). Genes: nbaC (SAMN04488109_5632, A0A1M5WEX3)
  3-hydroxyanthranilate + O2 = (2Z,4Z)-2-amino-3-carboxymuconate 6-semialdehyde [RHEA:17953]

Sub-pathway: nicotinate D-ribonucleotide from quinolinate
Step 1 of 1: nicotinate-nucleotide diphosphorylase (carboxylating) (EC 2.4.2.19). Genes: SAMN04488109_6653 (A0A1M5XKN2)
  nicotinate beta-D-ribonucleotide + CO2 + diphosphate = quinolinate + 5-phospho-alpha-D-ribose 1-diphosphate + 2 H(+) [RHEA:12733]

Sub-pathway: deamido-NAD(+) from nicotinate D-ribonucleotide
Step 1 of 1: nicotinate-nucleotide adenylyltransferase (EC 2.7.7.18). Genes: nadD (SAMN04488109_2567, A0A1M5NXH3)
  nicotinate beta-D-ribonucleotide + ATP + H(+) = deamido-NAD(+) + diphosphate [RHEA:22860]

Sub-pathway: NAD(+) from deamido-NAD(+) (L-Gln route)
Step 1 of 1: NAD(+) synthase (glutamine-hydrolyzing) (EC 6.3.5.1). Genes: nadE (SAMN04488109_1708, A0A1M5MFW6)
  deamido-NAD(+) + L-glutamine + ATP + H2O = L-glutamate + AMP + diphosphate + NAD(+) + H(+) [RHEA:24384]
